A KEGG organism pathway
Organism: Candidatus Pelagisphaera phototrophica (Prokaryotes > Bacteria > Verrucomicrobiota > Pelagisphaera)
Derived from the reference map by orthology, which does not show that the pathway is active here.

## Reaction sequence 1
1. L-Glutamate => N-Acetyl-L-glutamate. Acetyl-CoA + L-Glutamate <=> CoA + N-Acetyl-L-glutamate (R00259, EC 2.3.1.1). Catalysed by glutamate N-acetyltransferase / amino-acid N-acetyltransferase: argJ (GA004_01855); amino-acid N-acetyltransferase: argA (GA004_14455).
2. N-Acetyl-L-glutamate => N-Acetyl-L-glutamate 5-phosphate. ATP + N-Acetyl-L-glutamate <=> ADP + N-Acetyl-L-glutamate 5-phosphate (R02649, EC 2.7.2.8). Catalysed by acetylglutamate kinase: argB (GA004_01850).
3. N-Acetyl-L-glutamate 5-phosphate => N-Acetyl-L-glutamate 5-semialdehyde. N-Acetyl-L-glutamate 5-semialdehyde + Orthophosphate + NADP+ <=> N-Acetyl-L-glutamate 5-phosphate + NADPH + H+ (R03443, EC 1.2.1.38). Catalysed by N-acetyl-gamma-glutamyl-phosphate reductase: argC (GA004_01860).
4. N-Acetyl-L-glutamate 5-semialdehyde => N-Acetylornithine. N-Acetylornithine + 2-Oxoglutarate <=> N-Acetyl-L-glutamate 5-semialdehyde + L-Glutamate (R02283, EC 2.6.1.11). Catalysed by acetylornithine/N-succinyldiaminopimelate aminotransferase: GA004_01845.
5. N-Acetylornithine => L-Ornithine. N-Acetylornithine + H2O <=> Acetate + L-Ornithine (R00669, EC 3.5.1.16). Catalysed by acetylornithine deacetylase: GA004_11515. Alternatively: N-Acetylornithine + L-Glutamate <=> L-Ornithine + N-Acetyl-L-glutamate (R02282, EC 2.3.1.35). Catalysed by glutamate N-acetyltransferase / amino-acid N-acetyltransferase: argJ.

## Reaction sequence 2
1. Carbamoyl phosphate + L-Ornithine => L-Citrulline. Carbamoyl phosphate + L-Ornithine <=> Orthophosphate + L-Citrulline (R01398, EC 2.1.3.3). Catalysed by ornithine carbamoyltransferase: argF (GA004_01840).
2. L-Citrulline + L-Aspartate => N-(L-Arginino)succinate. ATP + L-Citrulline + L-Aspartate <=> AMP + Diphosphate + N-(L-Arginino)succinate (R01954, EC 6.3.4.5). Catalysed by argininosuccinate synthase: GA004_01835.
3. N-(L-Arginino)succinate => L-Arginine + Fumarate. N-(L-Arginino)succinate <=> Fumarate + L-Arginine (R01086, EC 4.3.2.1). Catalysed by argininosuccinate lyase: argH (GA004_08855).

## Reaction sequence 3 (genes listed for only part of it)
1. Ammonia => L-Glutamine. ATP + L-Glutamate + Ammonia <=> ADP + Orthophosphate + L-Glutamine (R00253, EC 6.3.1.2). Catalysed by glutamine synthetase: GA004_08950.
2. L-Glutamine => Carbamoyl phosphate. 2 ATP + L-Glutamine + HCO3- + H2O <=> 2 ADP + Orthophosphate + L-Glutamate + Carbamoyl phosphate (R00575, EC 6.3.5.5). Catalysed by carbamoyl-phosphate synthase large subunit: carB (GA004_01815); carbamoyl-phosphate synthase small subunit: carA (GA004_07970).
3. Carbamoyl phosphate => L-Citrulline. Reaction R01398 (argF), as in step 1 of reaction sequence 2.
4. L-Citrulline => N-(L-Arginino)succinate. Reaction R01954 (GA004_01835), as in step 2 of reaction sequence 2.
5. N-(L-Arginino)succinate => L-Arginine. Reaction R01086 (argH), as in step 3 of reaction sequence 2.
6. L-Arginine => CO2 + Ammonia. Reaction R13308. No gene is listed for this step.

## Further reactions
- N-Acetyl-L-citrulline => L-Citrulline. N-Acetyl-L-citrulline + H2O <=> Acetate + L-Citrulline (R09107, EC 3.5.1.16). Catalysed by acetylornithine deacetylase: GA004_11515.
- L-Glutamine => Ammonia. L-Glutamine + H2O <=> L-Glutamate + Ammonia (R00256, EC 6.3.5.5). Catalysed by carbamoyl-phosphate synthase large subunit: carB; carbamoyl-phosphate synthase small subunit: carA.
- 2-Oxoglutarate => L-Glutamate. L-Aspartate + 2-Oxoglutarate <=> Oxaloacetate + L-Glutamate (R00355, EC 2.6.1.1). Catalysed by aspartate aminotransferase: GA004_02220.

The pathway described above: Arginine biosynthesis - Candidatus Pelagisphaera phototrophica
KEGG pathway ppht00220
Class: Metabolism > Amino acid metabolism

## Modules complete in this genome
- Ornithine biosynthesis, glutamate => ornithine (M00028)
- Arginine biosynthesis, ornithine => arginine (M00844)
